Organism: Anas zonorhyncha. Proteins placed by automatic annotation (unreviewed entries).

Member: glycogen(starch) synthase (EC 2.4.1.11). Genes: ENSAZOG00000003260.1 (A0A8B9UCQ6), ENSAZOG00000015749.1 (A0A8B9VMC8)
  [(1->4)-alpha-D-glucosyl](n) + UDP-alpha-D-glucose = [(1->4)-alpha-D-glucosyl](n+1) + UDP + H(+) [RHEA:18549]
Member: UTP--glucose-1-phosphate uridylyltransferase (EC 2.7.7.9). Genes: ENSAZOG00000018095.1 (A0A8B9VVI5)
  alpha-D-glucose 1-phosphate + UTP + H(+) = UDP-alpha-D-glucose + diphosphate [RHEA:19889]

Pathway: glycogen biosynthesis (glycan biosynthesis) in Anas zonorhyncha.
